A KEGG organism pathway
Organism: Mycolicibacterium pallens (Prokaryotes > Bacteria > Actinomycetota > Mycolicibacterium)
Projected from a reference pathway through KEGG orthologs, so not all of it need apply to this organism.

Genes
- K0O64_07795: ATP-dependent helicase [K03657; EC 5.6.2.4]
- K0O64_07830: ATP-dependent DNA helicase UvrD2 [K03657; EC 5.6.2.4]
- pcrA (K0O64_23740): DNA helicase PcrA [K03657; EC 5.6.2.4]
- xseA (K0O64_06055): exodeoxyribonuclease VII large subunit [K03601; EC 3.1.11.6]
- K0O64_06050: exodeoxyribonuclease VII small subunit [K03602; EC 3.1.11.6]
- K0O64_19980: single-stranded DNA-binding protein [K03111]
- K0O64_29240: single-stranded DNA-binding protein [K03111]
- dnaE (K0O64_13615): DNA polymerase III subunit alpha [K02337; EC 2.7.7.7]
- dnaN (K0O64_00010): DNA polymerase III subunit beta [K02338; EC 2.7.7.7]
- K0O64_27045: DNA polymerase III subunits gamma/tau [K02343; EC 2.7.7.7]
- K0O64_19410: DNA polymerase III subunit delta [K02340; EC 2.7.7.7]
- K0O64_26445: DNA polymerase III subunit delta' [K02341; EC 2.7.7.7]
- K0O64_18165: DEDD exonuclease domain-containing protein [K02342; EC 2.7.7.7]
- K0O64_26985: DEDDh family exonuclease [K02342; EC 2.7.7.7]
- ligA (K0O64_09620): NAD-dependent DNA ligase LigA [K01972; EC 6.5.1.2]

This pathway is Mismatch repair - Mycolicibacterium pallens.
KEGG pathway mpae03430
Class: Genetic Information Processing > Replication and repair

DNA mismatch repair (MMR) is a highly conserved biological pathway that plays a key role in maintaining genomic stability. MMR corrects DNA mismatches generated during DNA replication, thereby preventing mutations from becoming permanent in dividing cells. MMR also suppresses homologous recombination and was recently shown to play a role in DNA damage signaling. Defects in MMR are associated with genome-wide instability, predisposition to certain types of cancer including HNPCC, resistance to certain chemotherapeutic agents, and abnormalities in meiosis and sterility in mammalian systems. The Escherichia coli MMR pathway has been extensively studied and is well characterized. In E. coli, the mismatch-activated MutS-MutL-ATP complex licenses MutH to incise the nearest unmethylated GATC sequence. UvrD and an exonuclease generate a gap. This gap is filled by pol III and DNA ligase. The GATC sites are then methylated by Dam. Several human MMR proteins have been identified based on their homology to E. coli MMR proteins. These include human homologs of MutS and MutL. Although E. coli MutS and MutL proteins are homodimers, human MutS and MutL homologs are heterodimers. The role of hemimethylated dGATC sites as a signal for strand discrimination is not conserved from E. coli to human. Human MMR is presumed to be nick-directed in vivo, and is thought to discriminate daughter and template strands using a strand-specific nick.
